One subsystem of Corynebacterium-Pseudopelargi (paromita98/RECONSTRUCTION-OF-GENOME-SCALE-METABOLIC-MODEL), a genome-scale metabolic model of Corynebacterium pseudopelargi: 4 reactions and 1 gene.

reaction | equation | compartment | EC | gene rule | PMID
D-glucose-6-phosphate aldose-ketose-isomerase | D-glucose-6-phosphate ⇌ D-fructose-6-phosphate | cytosol | 5.3.1.9 | NZ_CP033898_1_1668844_1670478 | -
beta-D-Glucose 6-phosphate ketol-isomerase | beta-D-Glucose 6-phosphate ⇌ D-fructose-6-phosphate | cytosol | 5.3.1.9 | NZ_CP033898_1_1668844_1670478 | -
alpha-D-Glucose 6-phosphate ketol-isomerase | D-glucose-6-phosphate ⇌ beta-D-Glucose 6-phosphate | cytosol | 5.3.1.9 | NZ_CP033898_1_1668844_1670478 | -
alpha-D-Glucose 6-phosphate ketol-isomerase | 6-O-phosphonato-alpha-D-glucopyranose ⇌ 6-O-phosphonato-beta-D-fructofuranose | cytosol | 5.3.1.9 | NZ_CP033898_1_1668844_1670478 | -

Subsystem: D-sorbitol biosynthesis I